fatty acid biosynthesis initiation I in Fistulifera solaris
Subsystem of 16bestgem Fistulifera solaris, a genome-scale metabolic model of Fistulifera solaris. It holds 3 reactions and 22 genes.

reaction | equation | compartment | EC | gene rule | PMID
RXN0-5055: acetyl-CoA carboxylase / biotin carboxylase 1 | acetyl-CoA + a [carboxyl-carrier protein dimer]-N6-carboxybiotinyl-L-lysine => malonyl-CoA + a [biotin carboxyl-carrier-protein dimer]-N6-biotinyl-L-lysine | cytosol | - | (FisN_19Hh141 and FisN_19Lh141) or (FisN_22Lh187 and FisN_22Hh187 and FisN_39Hh002 and FisN_39Lh002) or (FisN_3Hh479 and FisN_3Lh479) or (FisN_4Hh117 and FisN_4Lh117) or (FisN_37Hh012 and FisN_37Lh012) or (FisN_3Lh479 and FisN_3Hh479 and FisN_19Hh141 and FisN_19Lh141) or (FisN_15Lh062 and FisN_15Hh062) or (FisN_2Hh086 and FisN_2Lh086) or (FisN_3Lh371 and FisN_3Hh371) | -
MALONYL-COA-ACP-TRANSACYL-RXN: [acyl-carrier-protein] S-malonyltransferase | malonyl-CoA + a soluble [acyl-carrier protein] => CoA + a malonyl-[acp] | cytosol | - | FisN_23Lh068 and FisN_23Hh068 | -
2.3.1.180-RXN: 3-oxoacyl-[acyl-carrier-protein] synthase III | acetyl-CoA + a malonyl-[acp] + H+ => an acetoacetyl-[acp] + CoA + CO2 | cytosol | - | FisN_17Hh243 and FisN_17Lh243 | -